Pyrroloquinoline quinone biosynthesis in Nocardia ninae NBRC 108245

Class: Cofactor biosynthesis. Proteins placed by automatic annotation (unreviewed entries).

Member: pyrroloquinoline-quinone synthase (EC 1.3.3.11). Genes: pqqC (NN4_03730, A0A511M5B1)
  6-(2-amino-2-carboxyethyl)-7,8-dioxo-1,2,3,4,7,8-hexahydroquinoline-2,4-dicarboxylate + 3 O2 = pyrroloquinoline quinone + 2 H2O2 + 2 H2O + H(+) [RHEA:10692]
Member: PqqA peptide cyclase (EC 1.21.98.4). Genes: pqqE (NN4_03710, A0A511M5F1)
  [PQQ precursor protein] + S-adenosyl-L-methionine = E-Y cross-linked-[PQQ precursor protein] + 5'-deoxyadenosine + L-methionine + H(+) [RHEA:56836]
Other members. Genes: NN4_03720 (A0A511M5C8), pqqB (NN4_03700, A0A511M5E9)
